cellulose biosynthesis

Organism: Chromochloris zofingiensis
Source: CzofingiensisCyc enzyme list, placed on PMN pathways by enzyme name (computationally predicted pathway/genome database)

Identifier: PWY-1001
Pathway class: Primary Cell Wall; Polysaccharide Biosynthesis; Secondary Cell Wall
Evidence in the reference record: experimental

Summary (from the reference record of this pathway):
Cellulose is present universally in the cell walls of plants. It accounts for about 20% (by weight) of the primary cell walls and about 50% of the secondary cell walls. The primary structure of cellulose is a linear array of D-glucose joined by beta (1,4) glycosyl linkage. The biosynthesis of cellulose is catalyzed by the cellulose synthase enzyme complex which is visualized as rosettes located in the plasma membrane. It is proposed that each rosette is composed of six subunits, and each rosette subunit in turn is composed of 6 cellulose synthases. Each individual cellulose synthase catalyzes the formation of one glucan chain which then associates with neighbor chains of the same rosette to form cellulose microfibrils [PMID 12514238]. In Arabidopsis, at least six cellulose synthase genes were shown to be required in cellulose synthesis. CesA1, CesA3, and CesA6 are involved in cellulose biosynthesis in the primary walls. CesA4, CesA7, and CesA8 are involved in cellulose synthesis in the secondary walls. Mutant and mutant complementation analysis indicate that these isoforms of cellulose synthase are not functionally redundant. UDP-glucose channeled from sucrose degradation is the substrate for cellulose synthesis. It was hypothesized that cellulose synthesis needs a primer. Recent work in cotton has shown that sitosterol-beta-glucose can serve as a primer. UDP-glucose can be used to form sterol cellodextrins from sitosterol-beta-glucose, presumably catalyzed by a cellulose synthase [PMID 11778054]. In addition to cellulose synthase, endo-1,4-beta-glucanase is also required in cellulose biosynthesis. It is possibly involved in trimming off defective glucans from the growing microfibrils, or cleaving off the sitosterol-beta-glucose primer from the growing glucan chains [PMID 11351091].

Steps:
1. UDP-α-D-glucose + cellulose => cellulose + UDP (EC 2.4.1.12; CELLULOSE-SYNTHASE-UDP-FORMING-RXN)
   enzyme: cellulose synthase, encoded by Cz11g15170, Cz17g02110, Cz02g36220, Cz02g24120, Cz18g09280

Genes (5): Cz11g15170, Cz17g02110, Cz02g36220, Cz02g24120, Cz18g09280
